Organism: Thermofilum adornatum 1910b, genome GCF_000446015.1 (Crenarchaeota); 2 of 10 orthologous groups of one pathway present.

- MetE, Methionine synthase II (cobalamin-independent) (COG0620; EC 2.1.1.14): N186_RS00650 (WP_020961830.1, 320 aa)
- MetK2, Archaeal S-adenosylmethionine synthetase (COG1812; EC 2.5.1.6): N186_RS04885 (WP_020962661.1, 406 aa)
Not found in this genome: ThrA (COG0460), MetA (COG1897), MetC (COG0626), MET2 (COG2021), MET17 (COG2873), MetH1 (COG0646), MetH2 (COG1410), MetK (COG0192)

Pathway or system: Methionine biosynthesis.
